EMBL GEMs Galbibacter marinus ck I2 15: Transport, Outer Membrane Porin
Organism: Galbibacter marinus ck I2 15
59 reactions and 4 genes.
The model file names no subsystems; reactions are grouped by the subsystem or pathway that their identifiers have in BiGG, VMH, KEGG or MetaCyc, so a group may be only a fragment of its pathway.

- 5-Dehydro-D-gluconate [extracellular space] <-> 5-Dehydro-D-gluconate [periplasm]. 5-Dehydro-D-gluconate transport via diffusion (extracellular to periplasm), no gene assigned.
- Acetate [extracellular space] <-> Acetate [periplasm]. Acetate transport via diffusion (extracellular to periplasm), encoded by WP_008990205.1 or WP_008991919.1.
- D-Alanyl-D-alanine [extracellular space] <-> D-Alanyl-D-alanine [periplasm]. D-alanyl-D-alanine (DalaDala) transport via diffusion (extracellular to periplasm), no gene assigned.
- L-Asparagine [extracellular space] <-> L-Asparagine [periplasm]. L-asparagine transport via diffusion (extracellular to periplasm), no gene assigned.
- Arsenite [extracellular space] <-> Arsenite [periplasm]. Arsenite transport via diffusion (extracellular to periplasm), no gene assigned.
- Butyrate (n-C4:0) [extracellular space] <-> Butyrate (n-C4:0) [periplasm]. Butyrate transport via diffusion (extracellular to periplasm), encoded by WP_008990205.1 or WP_008991919.1.
- Calcium [extracellular space] <-> Calcium [periplasm]. Calcium (Ca+2) transport via diffusion (extracellular to periplasm) (EC 3.6.3.8), encoded by WP_008990205.1 or WP_008991919.1.
- Cadmium [extracellular space] <-> Cadmium [periplasm]. Cadmium (Cd+2) transport via diffusion (extracellular to periplasm), encoded by WP_008990205.1 or WP_008991919.1.
- Choline [extracellular space] <-> Choline [periplasm]. Choline transport via diffusion (extracellular to periplasm), no gene assigned.
- Cellobiose [extracellular space] <-> Cellobiose [periplasm]. Cellobiose transport transport via diffusion extracellular to periplasm, encoded by WP_008990213.1.
- Cellobiose [periplasm] -> Cellobiose [cytosol]. Cellobiose transport via permease, no gene assigned.
- Chloride [extracellular space] <-> Chloride [periplasm]. Chloride (Cl-1) transport via diffusion (extracellular to periplasm), encoded by WP_008990205.1 or WP_008991919.1.
- CO2 [extracellular space] <-> CO2 [periplasm]. CO2 transport via diffusion (extracellular to periplasm), encoded by WP_008990205.1 or WP_008991919.1.
- Co2+ [extracellular space] <-> Co2+ [periplasm]. Cobalt (Co+2) transport via diffusion (extracellular to periplasm), encoded by WP_008990205.1 or WP_008991919.1.
- Cu2+ [extracellular space] <-> Cu2+ [periplasm]. Copper (Cu+2) transport via diffusion (extracellular to periplasm), encoded by WP_008990205.1 or WP_008991919.1.
- Cu+ [extracellular space] <-> Cu+ [periplasm]. Copper (Cu+1) transport via diffusion (extracellular to periplasm), encoded by WP_008990205.1 or WP_008991919.1.
- D Arabinose [extracellular space] <-> D Arabinose [periplasm]. D-arabinose transport via diffusion (extracellular to periplasm), encoded by WP_008990213.1.
- Ethanol [extracellular space] <-> Ethanol [periplasm]. Ethanol transport via diffusion (extracellular to periplasm), encoded by WP_008990205.1 or WP_008991919.1.
- Fe2+ [extracellular space] <-> Fe2+ [periplasm]. Iron (II) transport via diffusion (extracellular to periplasm), encoded by WP_008990205.1 or WP_008991919.1.
- Fe3+ [extracellular space] <-> Fe3+ [periplasm]. Iron (III) transport via diffusion (extracellular to periplasm), encoded by WP_008990205.1 or WP_008991919.1.
- Formate [extracellular space] <-> Formate [periplasm]. Formate transport via diffusion (extracellular to periplasm), encoded by WP_008990205.1 or WP_008991919.1.
- L-Fucose [extracellular space] <-> L-Fucose [periplasm]. L-fucose transport via diffusion (extracellular to periplasm), no gene assigned.
- Sn-Glycero-3-phosphoethanolamine [extracellular space] <-> Sn-Glycero-3-phosphoethanolamine [periplasm]. Glycero-3-phosphoethanolamine transport via diffusion (extracellular to periplasm), no gene assigned.
- D-Galacturonate [extracellular space] <-> D-Galacturonate [periplasm]. D-galacturonate transport via diffusion (extracellular to periplasm), encoded by WP_008990205.1 or WP_008991919.1.
- D-Glucuronate [extracellular space] <-> D-Glucuronate [periplasm]. D-glucuronat transport via diffusion (extracellular to periplasm), encoded by WP_008990205.1 or WP_008991919.1.
- L-Glutamine [extracellular space] <-> L-Glutamine [periplasm]. L-glutamine transport via diffusion (extracellular to periplasm), no gene assigned.
- Glycerol [extracellular space] <-> Glycerol [periplasm]. Glycerol transport via diffusion (extracellular to periplasm), encoded by WP_008990205.1 or WP_008991919.1.
- Reduced glutathione [extracellular space] <-> Reduced glutathione [periplasm]. Glutathione transport via diffusion (extracellular to periplasm), no gene assigned.
- H2O [extracellular space] <-> H2O [periplasm]. H2O transport via diffusion (extracellular to periplasm), encoded by WP_008990205.1 or WP_008991919.1 or WP_040460252.1 (can also be spontaneous).
- H2 [extracellular space] <-> H2 [periplasm]. Hydrogen transport via diffusion (extracellular to periplasm), encoded by WP_008990205.1 or WP_008991919.1.
- Hg2+ [extracellular space] <-> Hg2+ [periplasm]. Mercury (Hg+2) transport via diffusion (extracellular to periplasm), no gene assigned.
- H+ [extracellular space] <-> H+ [periplasm]. Proton transport via diffusion (extracellular to periplasm), encoded by WP_008990205.1 or WP_008991919.1.
- Hypoxanthine [extracellular space] <-> Hypoxanthine [periplasm]. Hypoxanthine transport via diffusion (extracellular to periplasm), encoded by WP_008990205.1 or WP_008991919.1.
- L-Idonate [extracellular space] <-> L-Idonate [periplasm]. L-idonate transport via diffusion (extracellular to periplasm), no gene assigned.
- L-Isoleucine [extracellular space] <-> L-Isoleucine [periplasm]. L-isoleucine transport via diffusion (extracellular to periplasm), encoded by WP_008990205.1 or WP_008991919.1.
- Myo-Inositol [extracellular space] <-> Myo-Inositol [periplasm]. Inositol transport via diffusion (extracellular to periplasm), no gene assigned.
- Potassium [extracellular space] <-> Potassium [periplasm]. Potassium transport via diffusion (extracellular to periplasm), encoded by WP_008990205.1 or WP_008991919.1.
- L-alanine-D-glutamate [extracellular space] <-> L-alanine-D-glutamate [periplasm]. L-alanyl-D-glutamate transport via diffusion (extracellular to periplasm), no gene assigned.
- L-alanine-L-glutamate [extracellular space] <-> L-alanine-L-glutamate [periplasm]. L-alanyl-L-glutamate transport via diffusion (extracellular to periplasm), no gene assigned.
- L-Leucine [extracellular space] <-> L-Leucine [periplasm]. L-leucine transport via diffusion (extracellular to periplasm), encoded by WP_008990205.1 or WP_008991919.1.
- L-Lysine [extracellular space] <-> L-Lysine [periplasm]. L-lysine transport via diffusion (extracellular to periplasm), encoded by WP_008990205.1 or WP_008991919.1.
- Methanol [extracellular space] <-> Methanol [periplasm]. Methanol transport via diffusion (extracellular to periplasm), encoded by WP_008990205.1 or WP_008991919.1.
- Magnesium [extracellular space] <-> Magnesium [periplasm]. Magnesium (Mg+2) transport via diffusion (extracellular to periplasm), encoded by WP_008990205.1 or WP_008991919.1.
- Mn2+ [extracellular space] <-> Mn2+ [periplasm]. Manganese (Mn+2) transport via diffusion (extracellular to periplasm), encoded by WP_008990205.1 or WP_008991919.1.
- Nitrous oxide [extracellular space] <-> Nitrous oxide [periplasm]. Nitrious oxide transport via diffusion (extracellular to periplasm), no gene assigned.
- Sodium [extracellular space] <-> Sodium [periplasm]. Sodium transport via diffusion (extracellular to periplasm), encoded by WP_008990205.1 or WP_008991919.1.
- Ammonium [extracellular space] <-> Ammonium [periplasm]. Ammonia transport via diffusion (extracellular to periplasm), encoded by WP_008990205.1 or WP_008991919.1 (can also be spontaneous).
- Nickel [extracellular space] <-> Nickel [periplasm]. Nickel transport via diffusion (extracellular to periplasm), encoded by WP_008990205.1 or WP_008991919.1.
- Nitrite [extracellular space] <-> Nitrite [periplasm]. Nitrite transport via diffusion (extracellular to periplasm), encoded by WP_008990205.1 or WP_008991919.1.
- Nitrate [extracellular space] <-> Nitrate [periplasm]. Nitrate transport via diffusion (extracellular to periplasm), encoded by WP_008990205.1 or WP_008991919.1.
- Phosphate [extracellular space] <-> Phosphate [periplasm]. Phosphate transport via diffusion (extracellular to periplasm), encoded by WP_008990205.1 or WP_008991919.1.
- Propionate (n-C3:0) [extracellular space] <-> Propionate (n-C3:0) [periplasm]. Propionate transport via diffusion, encoded by WP_008990205.1 or WP_008991919.1.
- L-Prolinylglycine [extracellular space] <-> L-Prolinylglycine [periplasm]. L-Prolinylglycine transport via diffusion (extracellular to periplasm), no gene assigned.
- Pyruvate [extracellular space] <-> Pyruvate [periplasm]. Pyruvate transport via diffusion (extracellular to periplasm), encoded by WP_008990205.1 or WP_008991919.1.
- Sulfate [extracellular space] <-> Sulfate [periplasm]. Sulfate transport via diffusion (extracellular to periplasm), encoded by WP_008990205.1 or WP_008991919.1.
- L-Valine [extracellular space] <-> L-Valine [periplasm]. L-valine transport via diffusion (extracellular to periplasm), encoded by WP_008990205.1 or WP_008991919.1.
- D-Xylose [extracellular space] <-> D-Xylose [periplasm]. D-xylose transport via diffusion (extracellular to periplasm), no gene assigned.
- L-Xylulose [extracellular space] <-> L-Xylulose [periplasm]. L-xylulose transport via diffusion (extracellular to periplasm), no gene assigned.
- Zinc [extracellular space] <-> Zinc [periplasm]. Zinc (Zn+2) transport via diffusion (extracellular to periplasm), encoded by WP_008990205.1 or WP_008991919.1.

Genes: WP_008990205.1, WP_008991919.1, WP_008990213.1, WP_040460252.1